Pathway: Nitrogen metabolism - Dickeya aquatica
KEGG pathway daq00910
Organism: Dickeya aquatica (Prokaryotes > Bacteria > Enterobacteria > Dickeya)
Projected from a reference pathway through KEGG orthologs, so not all of it need apply to this organism.
Class: Metabolism > Energy metabolism

The biological process of the nitrogen cycle is a complex interplay among different microorganisms catalyzing different reactions, where nitrogen is found in various oxidation states ranging from +5 in nitrate to -3 in ammonia. The core nitrogen cycle involves four reduction pathways and two oxidation pathways. Nitrogen fixation is the process of reducing atmospheric molecular nitrogen to ammonia, a biologically useful reduced form incorporated into amino acids and other vital compounds. The ability of fixing atmospheric nitrogen by the nitrogenase enzyme complex is present in restricted prokaryotes (diazotrophs). The other reduction pathways are assimilatory nitrate reduction and dissimilatory nitrate reduction both for conversion to ammonia, and denitrification. Denitrification is a respiration in which nitrate or nitrite is reduced as a terminal electron acceptor under low oxygen or anoxic conditions, producing gaseous nitrogen compounds (N2, NO and N2O) to the atmosphere. The two oxidation pathways are nitrification and anaerobic ammonium oxidation (anammox). Nitrification is the oxidation of ammonia (NH3) with oxygen into nitrite followed by the oxidation of nitrite into nitrate. The first step is performed by ammonia-oxidizing microorganisms (e.g., Nitrosomonas and Nitrosococcus) and the second step by nitrite-oxidizing microorganisms (e.g., Nitrobacter). Anammox is a biochemical process of oxidizing ammonium (NH4+) into dinitrogen gas (N2) using nitrite as an electron acceptor. It occurs in the anammoxosome, a membrane bound compartment inside the cytoplasm, of anammox bacteria (e.g., Planctomycetes).

Assimilatory nitrate reduction, nitrate => ammonia (module M00531, partly present)
1) Nitrate <=> Nitrite. Nitrite + Acceptor + H2O <=> Nitrate + Reduced acceptor (R00798, EC 1.7.99.-). Catalysed by nitrate reductase / nitrite oxidoreductase, alpha subunit: narG (DAQ1742_02524); nitrate reductase / nitrite oxidoreductase, beta subunit: narH (DAQ1742_02523); nitrate reductase gamma subunit: narI (DAQ1742_02521).
2) Nitrite => Ammonia. Ammonia + 3 NAD+ + 2 H2O <=> Nitrite + 3 NADH + 3 H+ (R00787, EC 1.7.1.4). Catalysed by nitrite reductase [NAD(P)H]: nasD (DAQ1742_01397). Alternatively: Ammonia + 3 NADP+ + 2 H2O <=> Nitrite + 3 NADPH + 3 H+ (R00789, EC 1.7.1.4). Catalysed by nitrite reductase [NAD(P)H]: nasD.

Further reactions
- Nitrate => Nitrite. Nitrate + Hydroquinone <=> Nitrite + Quinone + H2O (R09497, EC 1.7.5.1). Catalysed by nitrate reductase / nitrite oxidoreductase, alpha subunit: narG; nitrate reductase / nitrite oxidoreductase, beta subunit: narH; nitrate reductase gamma subunit: narI.
- Ammonia => L-Glutamine. ATP + L-Glutamate + Ammonia <=> ADP + Orthophosphate + L-Glutamine (R00253, EC 6.3.1.2). Catalysed by glutamine synthetase: glnA (DAQ1742_00030).
- L-Glutamate <=> Ammonia. L-Glutamate + NADP+ + H2O <=> 2-Oxoglutarate + Ammonia + NADPH + H+ (R00248, EC 1.4.1.13). Catalysed by glutamate synthase (NADPH) large chain: gltB (DAQ1742_00404); glutamate synthase (NADPH) small chain: gltD (DAQ1742_00403).
- L-Glutamine => L-Glutamate. 2 L-Glutamate + NADP+ <=> L-Glutamine + 2-Oxoglutarate + NADPH + H+ (R00114, EC 1.4.1.13). Catalysed by glutamate synthase (NADPH) large chain: gltB; glutamate synthase (NADPH) small chain: gltD.
- CO2 => HCO3-. HCO3- + H+ <=> CO2 + H2O (R10092, EC 4.2.1.1). Catalysed by carbonic anhydrase: can (DAQ1742_01001).
- Hydroxylamine => Ammonia. Ammonia + NAD+ + H2O <=> Hydroxylamine + NADH + H+ (R00143, EC 1.7.99.1). Catalysed by hydroxylamine reductase: hcp (DAQ1742_02054).

Other genes on the map
- narK (DAQ1742_02527): Nitrate/nitrite transporter [K02575]

Compounds on the reference map, across all species
Oxygen; CO2; Ammonia; L-Glutamate; Formate; L-Glutamine; Nitrite; Carbamoyl phosphate; Hydroxylamine; Nitrate; HCO3-; Formamide; Nitric oxide; Nitrogen; Nitrile; Nitrous oxide; Cyanate; Carbamate; Hydrazine; Nitroalkane

Related pathways
- Arginine biosynthesis; Alanine, aspartate and glutamate metabolism; Cyanoamino acid metabolism; Glyoxylate and dicarboxylate metabolism; Methane metabolism; Other carbon fixation pathways
